Vibrio_splendidus_S43_bc38_testmultiplegenomes (TheMEMOLab/SalmonMicrobialGenomeAtlas_SMGA): Aminosugar metabolism
Organism: Vibrio splendidus
13 reactions and 17 genes.

reaction | equation | compartment | EC | gene rule | PMID
N-acetylgalactosamine-6-phosphate amidohydrolase | N-Acetyl-D-galactosamine 6-phosphate + Water => Acetate + D-galactosamine-6-phosphate | cytosol | - | Vibrio_splendidus_S43_bc38__testmultiplegenomes.RAST.CDS.838 | -
Hexosaminidase | N,N-diacetylchitobiose + Water <=> 2 N-acetyl-D-glucosamine | cytosol | 3.2.1.52 | Vibrio_splendidus_S43_bc38__testmultiplegenomes.RAST.CDS.2717 or Vibrio_splendidus_S43_bc38__testmultiplegenomes.RAST.CDS.2503 or Vibrio_splendidus_S43_bc38__testmultiplegenomes.RAST.CDS.4372 or Vibrio_splendidus_S43_bc38__testmultiplegenomes.RAST.CDS.537 | -
N-Acetylglucosamine Kinase | N-acetyl-D-glucosamine + ATP => N-acetyl-D-glucosamine 6-phosphate(2-) + ADP + proton | cytosol | 2.7.1.59 | Vibrio_splendidus_S43_bc38__testmultiplegenomes.RAST.CDS.1590 | -
N-Acetylglucosamine-6-Phosphate Deacetylase | N-acetyl-D-glucosamine 6-phosphate(2-) + Water => Acetate + D-Glucosamine 6-phosphate | cytosol | 3.5.1.25 | Vibrio_splendidus_S43_bc38__testmultiplegenomes.RAST.CDS.838 | -
Glucosamine-6-Phosphate Deaminase | D-Glucosamine 6-phosphate + Water => D-Fructose 6-phosphate + Ammonium | cytosol | 3.5.99.6 | Vibrio_splendidus_S43_bc38__testmultiplegenomes.RAST.CDS.4239 | -
Glutamine-Fructose-6-Phosphate Transaminase | D-Fructose 6-phosphate + L-glutamine => D-Glucosamine 6-phosphate + L-glutamate | cytosol | 2.6.1.16 | Vibrio_splendidus_S43_bc38__testmultiplegenomes.RAST.CDS.2857 | -
UDP-N-Acetylglucosamine Diphosphorylase | N-Acetyl-D-glucosamine 1-phosphate + proton + UTP => Diphosphate + UDP-N-acetyl-alpha-D-glucosamine(2-) | cytosol | 2.7.7.23 | Vibrio_splendidus_S43_bc38__testmultiplegenomes.RAST.CDS.3245 and Vibrio_splendidus_S43_bc38__testmultiplegenomes.RAST.CDS.3245 | -
UDP-N-acetylglucosamine 2-epimerase | UDP-N-acetyl-alpha-D-glucosamine(2-) <=> UDP-N-acetyl-D-mannosamine | cytosol | 5.1.3.14 | Vibrio_splendidus_S43_bc38__testmultiplegenomes.RAST.CDS.3037 | -
UDP-N-acetyl-D-mannosamine oxidoreductase | Water + 2 Nicotinamide adenine dinucleotide + UDP-N-acetyl-D-mannosamine => 3 proton + 2 Nicotinamide adenine dinucleotide - reduced + UDP-N-acetyl-D-mannosaminouronate | cytosol | 1.1.1.336 | Vibrio_splendidus_S43_bc38__testmultiplegenomes.RAST.CDS.3036 | -
UDP-N-acetyl-D-glucosamine 2-epimerase (Hydrolysis) | Water + UDP-N-acetyl-alpha-D-glucosamine(2-) <=> N-acetyl-D-mannosamine + proton + UDP | cytosol | 3.2.1.183, 5.1.3.14, 5.1.3.7 | Vibrio_splendidus_S43_bc38__testmultiplegenomes.RAST.CDS.3037 | -
N-acetylneuraminate synthase | N-acetyl-D-mannosamine + Water + Phosphoenolpyruvate => N-acetylneuraminate + hydrogenphosphate | cytosol | - | Vibrio_splendidus_S43_bc38__testmultiplegenomes.RAST.CDS.3082 | -
UDP-N-acetylglucosamine acyltransferase | (R)-3-Hydroxytetradecanoyl-[acyl-carrier protein] + UDP-N-acetyl-alpha-D-glucosamine(2-) <=> acyl carrier protein + UDP-3-O-(3-hydroxytetradecanoyl)-N-acetylglucosamine | cytosol | 2.3.1.129 | Vibrio_splendidus_S43_bc38__testmultiplegenomes.RAST.CDS.738 or (Vibrio_splendidus_S43_bc38__testmultiplegenomes.RAST.CDS.2483 or Vibrio_splendidus_S43_bc38__testmultiplegenomes.RAST.CDS.1024 or Vibrio_splendidus_S43_bc38__testmultiplegenomes.RAST.CDS.2484) | -
UDP-N-acetylglucosamine 1-carboxyvinyltransferase (EC 2.5.1.7) | Phosphoenolpyruvate + UDP-N-acetyl-alpha-D-glucosamine(2-) <=> hydrogenphosphate + UDP-N-acetyl-3-O-(1-carboxyvinyl)-D-glucosamine | cytosol | 2.5.1.7 | Vibrio_splendidus_S43_bc38__testmultiplegenomes.RAST.CDS.353 | -